L-arginine biosynthesis in Dethiosulfatibacter aminovorans DSM 17477

Class: Amino-acid biosynthesis. Proteins placed by automatic annotation (unreviewed entries).

Sub-pathway: N(2)-acetyl-L-ornithine from L-glutamate
Step 1 of 4: amino-acid N-acetyltransferase (EC 2.3.1.1); glutamate N-acetyltransferase (EC 2.3.1.35). Genes: argJ (SAMN02745751_02279, A0A1M6IC42)
  L-glutamate + acetyl-CoA = N-acetyl-L-glutamate + CoA + H(+) [RHEA:24292]
  N(2)-acetyl-L-ornithine + L-glutamate = N-acetyl-L-glutamate + L-ornithine [RHEA:15349]
Step 2 of 4: acetylglutamate kinase (EC 2.7.2.8). Genes: argB (SAMN02745751_02280, A0A1M6IC58)
  N-acetyl-L-glutamate + ATP = N-acetyl-L-glutamyl 5-phosphate + ADP [RHEA:14629]
Step 3 of 4: N-acetyl-gamma-glutamyl-phosphate reductase (EC 1.2.1.38). Genes: argC (SAMN02745751_02278, A0A1M6IC00)
  N-acetyl-L-glutamate 5-semialdehyde + phosphate + NADP(+) = N-acetyl-L-glutamyl 5-phosphate + NADPH + H(+) [RHEA:21588]
Step 4 of 4: acetylornithine transaminase (EC 2.6.1.11). Genes: argD (SAMN02745751_01918, A0A1M6H4Q9)
  N(2)-acetyl-L-ornithine + 2-oxoglutarate = N-acetyl-L-glutamate 5-semialdehyde + L-glutamate [RHEA:18049]

Sub-pathway: carbamoyl phosphate from bicarbonate
Step 1 of 1: carbamoyl-phosphate synthase (glutamine-hydrolyzing) (EC 6.3.5.5). Genes: carA (SAMN02745751_00730, A0A1M6CZS5)
  hydrogencarbonate + L-glutamine + 2 ATP + H2O = carbamoyl phosphate + L-glutamate + 2 ADP + phosphate + 2 H(+) [RHEA:18633]
  L-glutamine + H2O = L-glutamate + NH4(+) [RHEA:15889]
Step 1 of 1: carbamoyl-phosphate synthase (glutamine-hydrolyzing) (EC 6.3.5.5); carbamoyl-phosphate synthase (ammonia) (EC 6.3.4.16). Genes: carB (SAMN02745751_00731, A0A1M6CZM9)
  hydrogencarbonate + L-glutamine + 2 ATP + H2O = carbamoyl phosphate + L-glutamate + 2 ADP + phosphate + 2 H(+) [RHEA:18633]
  hydrogencarbonate + NH4(+) + 2 ATP = carbamoyl phosphate + 2 ADP + phosphate + 2 H(+) [RHEA:18029]

Sub-pathway: L-arginine from L-ornithine and carbamoyl phosphate
Step 2 of 3: argininosuccinate synthase (EC 6.3.4.5). Genes: argG (SAMN02745751_02593, A0A1M6JE59)
  L-citrulline + L-aspartate + ATP = 2-(N(omega)-L-arginino)succinate + AMP + diphosphate + H(+) [RHEA:10932]
Step 3 of 3: argininosuccinate lyase (EC 4.3.2.1). Genes: argH (SAMN02745751_00199, A0A1M6APC9), argH (SAMN02745751_01649, A0A1M6G8L9)
  2-(N(omega)-L-arginino)succinate = fumarate + L-arginine [RHEA:24020]

Not placed at a step:
Other members. Genes: argR (SAMN02745751_00829, A0A1M6D9Z1)
